LOC103840390 targets
Brassica rapa, PlantRegMap

Product: homeobox-leucine zipper protein ATHB-9
Method: promoter motif matches that lie in conserved elements or pass the FunTFBS conservation filter

Targets with a functional binding site (FunTFBS) (19):
LOC103831510, LOC103837506, LOC103839383, LOC103840708, LOC103844450, LOC103844832, LOC103853231, LOC103853654, LOC103855134, LOC103855893, LOC103855920, LOC103857834, LOC103858560, LOC103859368, LOC103861006, LOC103870319, LOC103871648, LOC103871705, LOC103871950

Targets with a motif in a conserved element (94):
LOC103828724, LOC103830749, LOC103830785, LOC103831251, LOC103831384, LOC103831731, LOC103832176, LOC103834067, LOC103834323, LOC103835338, LOC103835692, LOC103835767, LOC103836103, LOC103836990, LOC103836991, LOC103837202, LOC103837509, LOC103837511, LOC103838126, LOC103838744, LOC103839649, LOC103839676, LOC103840160, LOC103840583, LOC103841132,
LOC103842817, LOC103843714, LOC103844090, LOC103844113, LOC103844198, LOC103844823, LOC103845047, LOC103845262, LOC103845302, LOC103845356, LOC103845715, LOC103845811, LOC103846651, LOC103846867, LOC103847409, LOC103847559, LOC103849721, LOC103850244, LOC103850300, LOC103850367, LOC103850848, LOC103851644, LOC103852826, LOC103853687, LOC103853874,
LOC103853884, LOC103855225, LOC103855985, LOC103857215, LOC103857882, LOC103858005, LOC103858104, LOC103858175, LOC103858867, LOC103859219, LOC103859905, LOC103860126, LOC103861923, LOC103862426, LOC103862742, LOC103862854, LOC103865118, LOC103865440, LOC103865643, LOC103865867, LOC103866746, LOC103866815, LOC103866895, LOC103867298, LOC103868197,
LOC103868664, LOC103868942, LOC103868960, LOC103869891, LOC103869949, LOC103870389, LOC103870518, LOC103870520, LOC103871450, LOC103871576, LOC103871854, LOC103872013, LOC103872454, LOC103873892, LOC103874412, LOC103874450, TRNAG-GCC, TRNAR-ACG, TRNAV-AAC
